Pathway: Cysteine and methionine metabolism - Natronosporangium hydrolyticum
KEGG pathway nhy00270
Organism: Natronosporangium hydrolyticum (Prokaryotes > Bacteria > Actinomycetota > Natronosporangium)
Genes are placed on KEGG's reference pathway by orthology. The organism may not use every step.
Class: Metabolism > Amino acid metabolism

Cysteine and methionine are sulfur-containing amino acids. Cysteine is synthesized from serine through different pathways in different organism groups. In bacteria and plants, cysteine is converted from serine (via acetylserine) by transfer of hydrogen sulfide. In animals, methionine-derived homocysteine is used as sulfur source and its condensation product with serine (cystathionine) is converted to cysteine. Cysteine is metabolized to pyruvate in multiple routes. Methionine is an essential amino acid, which animals cannot synthesize. In bacteria and plants, methionine is synthesized from aspartate. S-Adenosylmethionine (SAM), synthesized from methionine and ATP, is a methyl group donor in many important transfer reactions including DNA methylation for regulation of gene expression. SAM may also be used to regenerate methionine in the methionine salvage pathway.

[Methionine degradation (module M00035, complete in this genome)]
1) L-Methionine => S-Adenosyl-L-methionine. Orthophosphate + Diphosphate + S-Adenosyl-L-methionine <=> ATP + L-Methionine + H2O (R00177, EC 2.5.1.6). Catalysed by S-adenosylmethionine synthetase: JQS43_12315.
2) S-Adenosyl-L-methionine => S-Adenosyl-L-homocysteine. S-Adenosyl-L-methionine + DNA cytosine <=> S-Adenosyl-L-homocysteine + 5-Methylcytosine in DNA (R04858, EC 2.1.1.37). Catalysed by DNA (cytosine-5)-methyltransferase 1: JQS43_11680.
3) S-Adenosyl-L-homocysteine => L-Homocysteine. S-Adenosyl-L-homocysteine + H2O <=> Adenosine + L-Homocysteine (R00192, EC 3.13.2.1). Catalysed by adenosylhomocysteinase: JQS43_20480.
4) L-Serine + L-Homocysteine => L-Cystathionine. L-Serine + L-Homocysteine <=> L-Cystathionine + H2O (R01290, EC 4.2.1.22). Catalysed by cystathionine beta-synthase: JQS43_21690.

[Methionine biosynthesis, aspartate => homoserine => methionine (module M00017, partly present)]
1) L-Aspartate => 4-Phospho-L-aspartate. ATP + L-Aspartate <=> ADP + 4-Phospho-L-aspartate (R00480, EC 2.7.2.4). Catalysed by aspartate kinase: JQS43_01005.
2) 4-Phospho-L-aspartate => L-Aspartate 4-semialdehyde. L-Aspartate 4-semialdehyde + Orthophosphate + NADP+ <=> 4-Phospho-L-aspartate + NADPH + H+ (R02291, EC 1.2.1.11). Catalysed by aspartate-semialdehyde dehydrogenase: JQS43_01010.
3) L-Aspartate 4-semialdehyde <=> L-Homoserine. L-Homoserine + NAD+ <=> L-Aspartate 4-semialdehyde + NADH + H+ (R01773, EC 1.1.1.3). Catalysed by homoserine dehydrogenase: JQS43_05745. Alternatively: L-Homoserine + NADP+ <=> L-Aspartate 4-semialdehyde + NADPH + H+ (R01775, EC 1.1.1.3). Catalysed by homoserine dehydrogenase: JQS43_05745.
4) L-Homoserine <=> O-Succinyl-L-homoserine. Reaction R01777. No gene is listed for this step.
5) O-Succinyl-L-homoserine => L-Cystathionine. O-Succinyl-L-homoserine + L-Cysteine <=> L-Cystathionine + Succinate (R03260, EC 2.5.1.48). Catalysed by cystathionine gamma-synthase: JQS43_20785.
6) From the product of step 3: L-Homoserine => O-Phospho-L-homoserine. ATP + L-Homoserine <=> ADP + O-Phospho-L-homoserine (R01771, EC 2.7.1.39). Catalysed by homoserine kinase: JQS43_05760.
7) O-Phospho-L-homoserine => L-Cystathionine. Reaction R13363. No gene is listed for this step.
8) L-Cystathionine => L-Homocysteine. L-Cystathionine + H2O <=> L-Homocysteine + Ammonia + Pyruvate (R01286, EC 4.4.1.13). Catalysed by cysteine-S-conjugate beta-lyase: JQS43_05270.
9) L-Homocysteine => L-Methionine. 5-Methyltetrahydrofolate + L-Homocysteine <=> Tetrahydrofolate + L-Methionine (R00946, EC 2.1.1.13). Catalysed by 5-methyltetrahydrofolate--homocysteine methyltransferase: metH (JQS43_13945). Alternatively: 5-Methyltetrahydropteroyltri-L-glutamate + L-Homocysteine <=> Tetrahydropteroyltri-L-glutamate + L-Methionine (R04405, EC 2.1.1.14). Catalysed by 5-methyltetrahydropteroyltriglutamate--homocysteine methyltransferase: metE (JQS43_21105).

[Further reactions]
- S-Adenosyl-L-methionine => S-Adenosylmethioninamine. S-Adenosyl-L-methionine + H+ <=> S-Adenosylmethioninamine + CO2 (R00178, EC 4.1.1.50). Catalysed by S-adenosylmethionine decarboxylase: JQS43_19470.
- 5'-Methylthioadenosine => S-Methyl-5-thio-D-ribose 1-phosphate. 5'-Methylthioadenosine + Orthophosphate <=> Adenine + S-Methyl-5-thio-D-ribose 1-phosphate (R01402, EC 2.4.2.28). Catalysed by 5'-methylthioadenosine phosphorylase: JQS43_20230.
- S-Methyl-5-thio-D-ribose 1-phosphate <=> S-Methyl-5-thio-D-ribulose 1-phosphate (R04420, EC 5.3.1.23). Catalysed by methylthioribose-1-phosphate isomerase: mtnA (JQS43_00230).
- L-Cystathionine <=> L-Cysteine. L-Cystathionine + H2O <=> L-Cysteine + Ammonia + 2-Oxobutanoate (R01001, EC 4.4.1.1). Catalysed by cystathionine gamma-lyase: JQS43_18665.
- O-Acetyl-L-serine + Hydrogen sulfide => L-Cysteine. O-Acetyl-L-serine + Hydrogen sulfide <=> L-Cysteine + Acetate (R00897, EC 2.5.1.47). Catalysed by cysteine synthase: JQS43_00605.
- O-Acetyl-L-homoserine => L-Homocysteine. O-Acetyl-L-homoserine + Thiosulfate + Thioredoxin + H+ <=> L-Homocysteine + Sulfite + Thioredoxin disulfide + Acetate (R02026). Catalysed by cystathionine gamma-synthase: JQS43_20785.
- O-Acetyl-L-homoserine => L-Cystathionine. O-Acetyl-L-homoserine + L-Cysteine <=> L-Cystathionine + Acetate (R03217, EC 2.5.1.48). Catalysed by cystathionine gamma-synthase: JQS43_20785.
- O-Succinyl-L-homoserine => 2-Oxobutanoate. O-Succinyl-L-homoserine + H2O <=> 2-Oxobutanoate + Succinate + Ammonia (R00999, EC 2.5.1.48). Catalysed by cystathionine gamma-synthase: JQS43_20785.
- 2-Oxobutanoate <=> (S)-2-Aminobutanoate. (S)-2-Aminobutanoate + 2-Oxoglutarate <=> 2-Oxobutanoate + L-Glutamate (R10991, EC 2.6.1.42). Catalysed by branched-chain amino acid aminotransferase: JQS43_18760, JQS43_21055.
- (S)-2-Aminobutanoate => gamma-L-Glutamyl-L-2-aminobutyrate. ATP + L-Glutamate + (S)-2-Aminobutanoate <=> ADP + Orthophosphate + gamma-L-Glutamyl-L-2-aminobutyrate (R10993, EC 6.3.2.2). Catalysed by glutamate---cysteine ligase: egtA (JQS43_04860).
- O-Succinyl-L-homoserine => L-Homocysteine. O-Succinyl-L-homoserine + Hydrogen sulfide <=> L-Homocysteine + Succinate (R01288, EC 2.5.1.48). Catalysed by cystathionine gamma-synthase: JQS43_20785.
- L-Cysteine <=> Pyruvate. L-Cysteine + H2O <=> Hydrogen sulfide + Pyruvate + Ammonia (R00782, EC 4.4.1.1, 4.4.1.13). Catalysed by cystathionine gamma-lyase: JQS43_18665; cysteine-S-conjugate beta-lyase: JQS43_05270.
- 3-Sulfino-L-alanine => 3-Sulfinylpyruvate. 3-Sulfino-L-alanine + 2-Oxoglutarate <=> 3-Sulfinylpyruvate + L-Glutamate (R02619, EC 2.6.1.1). Catalysed by aspartate aminotransferase: JQS43_03770.
- Mercaptopyruvate => Pyruvate. Mercaptopyruvate + Thioredoxin <=> Hydrogen sulfide + Pyruvate + Thioredoxin disulfide (R03105, EC 2.8.1.2). Catalysed by thiosulfate/3-mercaptopyruvate sulfurtransferase: JQS43_17345, JQS43_24075.
- L-Cysteine <=> Mercaptopyruvate. L-Cysteine + 2-Oxoglutarate <=> Mercaptopyruvate + Glutamate (R00896, EC 2.6.1.1). Catalysed by aspartate aminotransferase: JQS43_03770.
- L-Cysteate <=> 3-Sulfopyruvate. L-Cysteate + 2-Oxoglutarate <=> 3-Sulfopyruvate + L-Glutamate (R02433, EC 2.6.1.1). Catalysed by aspartate aminotransferase: JQS43_03770.
- L-Cystine => Thiocysteine. L-Cystine + H2O <=> Pyruvate + Ammonia + Thiocysteine (R02408, EC 4.4.1.1, 4.4.1.13). Catalysed by cystathionine gamma-lyase: JQS43_18665; cysteine-S-conjugate beta-lyase: JQS43_05270.
- O-Phospho-L-serine <=> 3-Phosphonooxypyruvate. O-Phospho-L-serine + 2-Oxoglutarate <=> 3-Phosphonooxypyruvate + L-Glutamate (R04173, EC 2.6.1.52). Catalysed by phosphoserine aminotransferase: JQS43_23650.
- 3-Phosphonooxypyruvate <=> 3-Phospho-D-glycerate. 3-Phospho-D-glycerate + NAD+ <=> 3-Phosphonooxypyruvate + NADH + H+ (R01513, EC 1.1.1.95). Catalysed by D-3-phosphoglycerate dehydrogenase / 2-oxoglutarate reductase: JQS43_05595, JQS43_18775.
- O-Phospho-L-serine => L-Cysteine. O-Phospho-L-serine + Hydrogen sulfide <=> L-Cysteine + Orthophosphate (R07274, EC 2.5.1.47). Catalysed by cysteine synthase: JQS43_00605.
- O-Phospho-L-serine => S-Sulfo-L-cysteine. O-Phospho-L-serine + Thiosulfate <=> S-Sulfo-L-cysteine + Orthophosphate (R12092, EC 2.8.5.1). Catalysed by S-sulfo-L-cysteine synthase (3-phospho-L-serine-dependent): JQS43_24645.
- (2R)-3-Sulfolactate <=> 3-Sulfopyruvate. (2R)-3-Sulfolactate + NAD+ <=> 3-Sulfopyruvate + NADH + H+ (R07136, EC 1.1.1.37). Catalysed by malate dehydrogenase: JQS43_04540.

[Compounds on the reference map, across all species]
S-Adenosyl-L-methionine; S-Adenosyl-L-homocysteine; Pyruvate; L-Alanine; L-Aspartate; Glutathione; Sulfate; L-Serine; L-Methionine; Sulfite; L-Cysteine; 2-Oxobutanoate; L-Homocysteine; 5'-Methylthioadenosine; 3-Phospho-D-glycerate; L-Homoserine; Hydrogen sulfide; Methanethiol; L-Aspartate 4-semialdehyde; L-Cystine; L-Cysteate; 3-Sulfino-L-alanine; D-Cysteine; Mercaptopyruvate; O-Acetyl-L-serine; O-Phospho-L-serine; O-Acetyl-L-homoserine; O-Phospho-L-homoserine; O-Succinyl-L-homoserine; S-Adenosylmethioninamine; 4-Methylthio-2-oxobutanoic acid; 1-Aminocyclopropane-1-carboxylate; L-Homocystine; Thiocysteine; Dehydroalanine; L-Cystathionine; (S)-2-Aminobutanoate; L-Methionine S-oxide; 4-Phospho-L-aspartate; 5-Methylthio-D-ribose; N-Formylmethionine; 3-Phosphonooxypyruvate; S-Inosyl-L-homocysteine; S-Ribosyl-L-homocysteine; S-Methyl-5-thio-D-ribose 1-phosphate; S-Methyl-5-thio-D-ribulose 1-phosphate; Nicotianamine; Aminoacyl-L-methionine; S-Glutathionyl-L-cysteine; 3-Sulfinylpyruvate; 3-Sulfopyruvate; 3-Mercaptolactate; S-Sulfo-L-cysteine; Ethylene; 3-(Methylthio)propanoate; Sulfur dioxide; 1-Deoxy-D-xylulose 5-phosphate; HSO3-; (S)-3-Sulfolactate; (2R)-3-Sulfolactate; 1,2-Dihydroxy-5-(methylthio)pent-1-en-3-one; 2,3-Diketo-5-methylthiopentyl-1-phosphate; 2-Hydroxy-3-keto-5-methylthiopentenyl-1-phosphate; N-Acyl-L-homoserine lactone; 5'-S-Methyl-5'-thioinosine; gamma-L-Glutamyl-L-2-aminobutyrate; Ophthalmate; S-Methyl-1-thio-D-xylulose 5-phosphate

[Modules complete in this genome]
- Methionine degradation (M00035)
- Cysteine biosynthesis, homocysteine + serine => cysteine (M00338)

[Related pathways]
- Glycolysis / Gluconeogenesis; Alanine, aspartate and glutamate metabolism; Glycine, serine and threonine metabolism; Valine, leucine and isoleucine biosynthesis; Taurine and hypotaurine metabolism; Glutathione metabolism; Pyruvate metabolism; Propanoate metabolism; Pantothenate and CoA biosynthesis; Terpenoid backbone biosynthesis; Sulfur metabolism
